Siroheme biosynthesis in Dethiobacter alkaliphilus AHT 1

Class: Porphyrin-containing compound metabolism. Proteins placed by automatic annotation (unreviewed entries).

Sub-pathway: sirohydrochlorin from precorrin-2
Step 1 of 1: precorrin-2 dehydrogenase (EC 1.3.1.76). Genes: DealDRAFT_1466 (C0GG57)
  precorrin-2 + NAD(+) = sirohydrochlorin + NADH + 2 H(+) [RHEA:15613]
